UMP biosynthesis via de novo pathway in Paenibacillus baekrokdamisoli

Class: Pyrimidine metabolism. Proteins placed by automatic annotation (unreviewed entries).

Sub-pathway: (S)-dihydroorotate from bicarbonate
Step 1 of 3: carbamoyl-phosphate synthase (glutamine-hydrolyzing) (EC 6.3.5.5); glutaminase (EC 3.5.1.2). Genes: pyrAA (Back11_25340, A0A3G9JDW8)
  hydrogencarbonate + L-glutamine + 2 ATP + H2O = carbamoyl phosphate + L-glutamate + 2 ADP + phosphate + 2 H(+) [RHEA:18633]
  L-glutamine + H2O = L-glutamate + NH4(+) [RHEA:15889]
Step 1 of 3: carbamoyl-phosphate synthase (glutamine-hydrolyzing) (EC 6.3.5.5); carbamoyl-phosphate synthase (ammonia) (EC 6.3.4.16). Genes: carB (Back11_25330, A0A3G9JBF2)
  hydrogencarbonate + L-glutamine + 2 ATP + H2O = carbamoyl phosphate + L-glutamate + 2 ADP + phosphate + 2 H(+) [RHEA:18633]
  hydrogencarbonate + NH4(+) + 2 ATP = carbamoyl phosphate + 2 ADP + phosphate + 2 H(+) [RHEA:18029]
Step 2 of 3: aspartate carbamoyltransferase (EC 2.1.3.2). Genes: pyrB (Back11_31020, A0A3G9ISB5), pyrB (Back11_25360, A0A3G9J606)
  carbamoyl phosphate + L-aspartate = N-carbamoyl-L-aspartate + phosphate + H(+) [RHEA:20013]
Step 3 of 3: dihydroorotase (EC 3.5.2.3). Genes: pyrC (Back11_25350, A0A3G9IQP7)
  (S)-dihydroorotate + H2O = N-carbamoyl-L-aspartate + H(+) [RHEA:24296]

Sub-pathway: orotate from (S)-dihydroorotate (quinone route)
Step 1 of 1: dihydroorotate dehydrogenase (quinone) (EC 1.3.5.2); dihydroorotate dehydrogenase (NAD(+)) (EC 1.3.1.14). Genes: pyrD (Back11_06800, A0A3G9ITF5)
  (S)-dihydroorotate + a quinone = orotate + a quinol [RHEA:30187]
  (S)-dihydroorotate + NAD(+) = orotate + NADH + H(+) [RHEA:13513]

Sub-pathway: UMP from orotate
Step 1 of 2: orotate phosphoribosyltransferase (EC 2.4.2.10). Genes: pyrE_1 (Back11_25310, A0A3G9IS09), pyrE_2 (Back11_31990, A0A3G9JFB8)
  orotidine 5'-phosphate + diphosphate = orotate + 5-phospho-alpha-D-ribose 1-diphosphate [RHEA:10380]
Step 2 of 2: orotidine-5'-phosphate decarboxylase (EC 4.1.1.23). Genes: pyrF (Back11_25320, A0A3G9IQN2)
  orotidine 5'-phosphate + H(+) = UMP + CO2 [RHEA:11596]
